IMP biosynthesis via de novo pathway in Weissella oryzae SG25

Class: Purine metabolism. Proteins placed by automatic annotation (unreviewed entries).

Sub-pathway: IMP from 5-formamido-1-(5-phospho-D-ribosyl)imidazole-4-carboxamide
Step 1 of 1: IMP cyclohydrolase (EC 3.5.4.10); phosphoribosylaminoimidazolecarboxamide formyltransferase (EC 2.1.2.3). Genes: purH (WOSG25_071030, A0A069D190)
  IMP + H2O = 5-formamido-1-(5-phospho-D-ribosyl)imidazole-4-carboxamide [RHEA:18445]
  (6R)-10-formyltetrahydrofolate + 5-amino-1-(5-phospho-beta-D-ribosyl)imidazole-4-carboxamide = 5-formamido-1-(5-phospho-D-ribosyl)imidazole-4-carboxamide + (6S)-5,6,7,8-tetrahydrofolate [RHEA:22192]

Sub-pathway: N(1)-(5-phospho-D-ribosyl)glycinamide from 5-phospho-alpha-D-ribose 1-diphosphate
Step 1 of 2: amidophosphoribosyltransferase (EC 2.4.2.14). Genes: purF (WOSG25_071000, A0A069CV59)
  5-phospho-beta-D-ribosylamine + L-glutamate + diphosphate = 5-phospho-alpha-D-ribose 1-diphosphate + L-glutamine + H2O [RHEA:14905]
Step 2 of 2: phosphoribosylamine--glycine ligase (EC 6.3.4.13). Genes: purD (WOSG25_071040, A0A069CUQ0)
  5-phospho-beta-D-ribosylamine + glycine + ATP = N(1)-(5-phospho-beta-D-ribosyl)glycinamide + ADP + phosphate + H(+) [RHEA:17453]

Sub-pathway: N(2)-formyl-N(1)-(5-phospho-D-ribosyl)glycinamide from N(1)-(5-phospho-D-ribosyl)glycinamide (10-formyl THF route)
Step 1 of 1: phosphoribosylglycinamide formyltransferase 1 (EC 2.1.2.2). Genes: purN (WOSG25_071020, A0A069CTH6)
  N(1)-(5-phospho-beta-D-ribosyl)glycinamide + (6R)-10-formyltetrahydrofolate = N(2)-formyl-N(1)-(5-phospho-beta-D-ribosyl)glycinamide + (6S)-5,6,7,8-tetrahydrofolate + H(+) [RHEA:15053]

Sub-pathway: 5-amino-1-(5-phospho-D-ribosyl)imidazole from N(2)-formyl-N(1)-(5-phospho-D-ribosyl)glycinamide
Step 1 of 2: phosphoribosylformylglycinamidine synthase (EC 6.3.5.3). Genes: purS (WOSG25_070970, A0A069CTH3), purL (WOSG25_070990, A0A069CUP4)
  N(2)-formyl-N(1)-(5-phospho-beta-D-ribosyl)glycinamide + L-glutamine + ATP + H2O = 2-formamido-N(1)-(5-O-phospho-beta-D-ribosyl)acetamidine + L-glutamate + ADP + phosphate + H(+) [RHEA:17129]
Step 1 of 2: phosphoribosylformylglycinamidine synthase (EC 6.3.5.3); glutaminase (EC 3.5.1.2). Genes: purL (WOSG25_070980, A0A069D185)
  N(2)-formyl-N(1)-(5-phospho-beta-D-ribosyl)glycinamide + L-glutamine + ATP + H2O = 2-formamido-N(1)-(5-O-phospho-beta-D-ribosyl)acetamidine + L-glutamate + ADP + phosphate + H(+) [RHEA:17129]
  L-glutamine + H2O = L-glutamate + NH4(+) [RHEA:15889]
Step 2 of 2: phosphoribosylformylglycinamidine cyclo-ligase (EC 6.3.3.1). Genes: purM (WOSG25_071010, A0A069CUF7)
  2-formamido-N(1)-(5-O-phospho-beta-D-ribosyl)acetamidine + ATP = 5-amino-1-(5-phospho-beta-D-ribosyl)imidazole + ADP + phosphate + H(+) [RHEA:23032]

Sub-pathway: 5-amino-1-(5-phospho-D-ribosyl)imidazole-4-carboxylate from 5-amino-1-(5-phospho-D-ribosyl)imidazole (N5-CAIR route)
Step 1 of 2: 5-(carboxyamino)imidazole ribonucleotide synthase (EC 6.3.4.18). Genes: purK (WOSG25_071060, A0A069CUG3)
  5-amino-1-(5-phospho-beta-D-ribosyl)imidazole + hydrogencarbonate + ATP = 5-carboxyamino-1-(5-phospho-D-ribosyl)imidazole + ADP + phosphate + 2 H(+) [RHEA:19317]
Step 2 of 2: 5-(carboxyamino)imidazole ribonucleotide mutase (EC 5.4.99.18). Genes: purE (WOSG25_071050, A0A069CV64)
  5-carboxyamino-1-(5-phospho-D-ribosyl)imidazole + H(+) = 5-amino-1-(5-phospho-D-ribosyl)imidazole-4-carboxylate [RHEA:13193]

Sub-pathway: 5-amino-1-(5-phospho-D-ribosyl)imidazole-4-carboxamide from 5-amino-1-(5-phospho-D-ribosyl)imidazole-4-carboxylate
Step 1 of 2: phosphoribosylaminoimidazolesuccinocarboxamide synthase (EC 6.3.2.6). Genes: purC (WOSG25_070960, A0A069CUF1)
  5-amino-1-(5-phospho-D-ribosyl)imidazole-4-carboxylate + L-aspartate + ATP = (2S)-2-[5-amino-1-(5-phospho-beta-D-ribosyl)imidazole-4-carboxamido]succinate + ADP + phosphate + 2 H(+) [RHEA:22628]
Step 2 of 2: adenylosuccinate lyase (EC 4.3.2.2). Genes: WOSG25_130240 (A0A069CWB2)
  N(6)-(1,2-dicarboxyethyl)-AMP = fumarate + AMP [RHEA:16853]
  (2S)-2-[5-amino-1-(5-phospho-beta-D-ribosyl)imidazole-4-carboxamido]succinate = 5-amino-1-(5-phospho-beta-D-ribosyl)imidazole-4-carboxamide + fumarate [RHEA:23920]
